Tryptophan metabolism in Paraburkholderia fungorum
Subsystem of Paraburkholderia_fungorum_MAG_01_testmultiplegenomes (TheMEMOLab/SalmonMicrobialGenomeAtlas_SMGA), a genome-scale metabolic model of Paraburkholderia fungorum. It holds 15 reactions and 14 genes.

1. Acetyl Coenzyme A C-Acetyltransferase, EC 2.3.1.9
   2 Acetyl-CoA <=> Acetoacetyl-CoA + CoA  (cytosol)
   Genes: Paraburkholderia_fungorum_MAG_01__testmultiplegenomes.RAST.CDS.2450 or Paraburkholderia_fungorum_MAG_01__testmultiplegenomes.RAST.CDS.1545

2. anthranilate synthase, EC 4.1.3.27
   chorismate + L-glutamine => anthranilate + L-glutamate + H+ + Pyruvate  (cytosol)
   Genes: Paraburkholderia_fungorum_MAG_01__testmultiplegenomes.RAST.CDS.1763 and Paraburkholderia_fungorum_MAG_01__testmultiplegenomes.RAST.CDS.1762

3. anthranilate phosphoribosyltransferase, EC 2.4.2.18
   anthranilate + 5-Phospho-alpha-D-ribose 1-diphosphate => Diphosphate + N-(5-Phospho-D-ribosyl)anthranilate  (cytosol)
   Genes: Paraburkholderia_fungorum_MAG_01__testmultiplegenomes.RAST.CDS.1761

4. phosphoribosylanthranilate isomerase, EC 5.3.1.24
   N-(5-Phospho-D-ribosyl)anthranilate <=> 1-(2-Carboxyphenylamino)-1-deoxy-D-ribulose 5-phosphate  (cytosol)
   Genes: Paraburkholderia_fungorum_MAG_01__testmultiplegenomes.RAST.CDS.1939

5. indole-3-glycerol-phosphate synthase, EC 4.1.1.48
   1-(2-Carboxyphenylamino)-1-deoxy-D-ribulose 5-phosphate + H+ => C-(3-Indolyl)-glycerol 3-phosphate + CO2 + H2O  (cytosol)
   Genes: Paraburkholderia_fungorum_MAG_01__testmultiplegenomes.RAST.CDS.1760

6. tryptophan synthase (indoleglycerol phosphate), EC 4.2.1.20
   C-(3-Indolyl)-glycerol 3-phosphate + L-serine => Glyceraldehyde 3-phosphate + H2O + L-tryptophan  (cytosol)
   Genes: Paraburkholderia_fungorum_MAG_01__testmultiplegenomes.RAST.CDS.1936 and Paraburkholderia_fungorum_MAG_01__testmultiplegenomes.RAST.CDS.1938

7. (1S,2R)-1-C-(indol-3-yl)glycerol 3-phosphate
   C-(3-Indolyl)-glycerol 3-phosphate <=> Glyceraldehyde 3-phosphate + Indole  (cytosol)
   Genes: Paraburkholderia_fungorum_MAG_01__testmultiplegenomes.RAST.CDS.1938 and Paraburkholderia_fungorum_MAG_01__testmultiplegenomes.RAST.CDS.1936

8. tryptophan synthase (indole), EC 4.2.1.122, 4.2.1.20
   Indole + L-serine => H2O + L-tryptophan  (cytosol)
   Genes: Paraburkholderia_fungorum_MAG_01__testmultiplegenomes.RAST.CDS.1938 and Paraburkholderia_fungorum_MAG_01__testmultiplegenomes.RAST.CDS.1936

9. L-Tryptophan:Oxygen 2, 3-Oxidoreductase (Decyclizing), EC 1.13.11.11, 1.13.11.52
   O2 + L-tryptophan => N-formyl-L-kynurenine  (cytosol)
   Genes: Paraburkholderia_fungorum_MAG_01__testmultiplegenomes.RAST.CDS.575

10. N-Formyl-L-Kynurenine Amidohydrolase, EC 3.5.1.9
   N-formyl-L-kynurenine + H2O => L-kynurenine + Formate + H+  (cytosol)
   Genes: Paraburkholderia_fungorum_MAG_01__testmultiplegenomes.RAST.CDS.577

11. Kynureninase, EC 3.7.1.3
   L-kynurenine + H2O => L-alanine + anthranilate + H+  (cytosol)
   Genes: Paraburkholderia_fungorum_MAG_01__testmultiplegenomes.RAST.CDS.576

12. anthranilate synthase 2, EC 4.1.3.27
   chorismate + Ammonium => anthranilate + H2O + H+ + Pyruvate  (cytosol)
   Genes: Paraburkholderia_fungorum_MAG_01__testmultiplegenomes.RAST.CDS.1763 and Paraburkholderia_fungorum_MAG_01__testmultiplegenomes.RAST.CDS.1762

13. 3-Hydroxy-L-Kynurenine Hydrolase, EC 3.7.1.3
   H2O + 3-hydroxy-L-kynurenine => 3-hydroxyanthranilate + L-alanine  (cytosol)
   Genes: Paraburkholderia_fungorum_MAG_01__testmultiplegenomes.RAST.CDS.576

14. indolepyruvate ferredoxin oxidoreductase
   CoA + Oxidized ferredoxin + H+ + Indolepyruvate <=> CO2 + Reduced ferredoxin + S-2-(indol-3-yl)acetyl-CoA  (cytosol)
   Genes: Paraburkholderia_fungorum_MAG_01__testmultiplegenomes.RAST.CDS.37 or Paraburkholderia_fungorum_MAG_01__testmultiplegenomes.RAST.CDS.834

15. Quinolinate Synthase (Eukaryotic)
   cis,cis-2-amino-3-(3-oxoprop-1-enyl)but-2-enedioate => H2O + H+ + quinolinate(2-)  (cytosol)